Organism: Salvia bowleyana
Source: MapMan bin assignment (PLAZA 5.0)

Genes assigned to this bin (4):
SalBow6G4659, SalBow7G0285, SalBow6G0980, SalBow1G6293

MapMan bin: Solute transport > carrier-mediated transport > MFS superfamily > DHA-1 family > metal chelator transporter (TCR)
Identifier: 24.2.2.2.2
Parent bin: Solute transport > carrier-mediated transport > MFS superfamily > DHA-1 family
